7,8-dihydroneopterin triphosphate biosynthesis in Vibrio genomosp. F10

Class: Cofactor biosynthesis. Proteins placed by automatic annotation (unreviewed entries).

Sub-pathway: 7,8-dihydroneopterin triphosphate from GTP
Step 1 of 1: GTP cyclohydrolase I (EC 3.5.4.16). Genes: A6E14_12330 (A0A1B9QXC4), folE (A6E14_08770, A0A1B9QZL9)
  GTP + H2O = 7,8-dihydroneopterin 3'-triphosphate + formate + H(+) [RHEA:17473]
